CLEC4D: predicted functional interactions
Reactome functional interaction network. Organism: Homo sapiens.

CLEC4D has a predicted functional interaction (classifier score) with CLEC4E (0.93).